Cationic antimicrobial peptide (CAMP) resistance - Dyadobacter sandarakinus
KEGG pathway dsn01503
Organism: Dyadobacter sandarakinus (Prokaryotes > Bacteria > Bacteroidota > Dyadobacter)
The steps and any description are KEGG's general ones. This genome's genes are matched to them by orthology.
Only part of this genome's gene assignments is listed here.
Class: Human Diseases > Drug resistance: antimicrobial

Interactions and regulation (reference wiring, genes placed by orthology)
- HWI92_15135 [acrA]/HWI92_22240 [acrA] binds HWI92_00200 [tolC] group (HWI92_00200 [tolC], HWI92_06835 [tolC], HWI92_12375 [tolC], HWI92_13470 [tolC], HWI92_23380 [tolC]).
- lpxA activates KDO2-lipid A.

Genes
- lpxA (HWI92_14280): acyl-ACP--UDP-N-acetylglucosamine O-acyltransferase [K00677; EC 2.3.1.129]
- HWI92_18635: N-acetylmuramoyl-L-alanine amidase [K01448; EC 3.5.1.28]
- HWI92_20180: N-acetylmuramoyl-L-alanine amidase [K01448; EC 3.5.1.28]
- HWI92_15135: efflux RND transporter periplasmic adaptor subunit [K03585]
- HWI92_22240: efflux RND transporter periplasmic adaptor subunit [K03585]
- HWI92_18240: Do family serine endopeptidase [K04771; EC 3.4.21.107]
- HWI92_00200: TolC family protein [K12340]
- HWI92_06835: TolC family protein [K12340]
- HWI92_12375: TolC family protein [K12340]
- HWI92_13470: TolC family protein [K12340]
- HWI92_23380: TolC family protein [K12340]
